Nitrogen metabolism in Sporothrix schenckii ATCC 58251

Class: Energy metabolism. Proteins placed by automatic annotation (unreviewed entries).

Member: glutamate synthase (NADH) (EC 1.4.1.14). Genes: HMPREF1624_03381 (U7PYL5)
  2 L-glutamate + NAD(+) = L-glutamine + 2-oxoglutarate + NADH + H(+) [RHEA:13753]
